Pantothenate and CoA biosynthesis - Propioniciclava soli
KEGG pathway psoi00770
Organism: Propioniciclava soli (Prokaryotes > Bacteria > Actinomycetota > Propioniciclava)
Projected from a reference pathway through KEGG orthologs, so not all of it need apply to this organism.
Only part of this genome's gene assignments is listed here.
Class: Metabolism > Metabolism of cofactors and vitamins

## Coenzyme A biosynthesis, pantothenate => CoA (module M00120, complete in this genome)
1. Pantothenate => D-4'-Phosphopantothenate. ATP + Pantothenate <=> ADP + D-4'-Phosphopantothenate (R03018, EC 2.7.1.33). Catalysed by type I pantothenate kinase: coaA (PCC79_04945).
2. D-4'-Phosphopantothenate => (R)-4'-Phosphopantothenoyl-L-cysteine. Reaction R04230 or R04231.
3. (R)-4'-Phosphopantothenoyl-L-cysteine => Pantetheine 4'-phosphate. Reaction R03269.
4. Pantetheine 4'-phosphate <=> Dephospho-CoA. ATP + Pantetheine 4'-phosphate <=> Diphosphate + Dephospho-CoA (R03035, EC 2.7.7.3). Catalysed by pantetheine-phosphate adenylyltransferase: coaD (PCC79_05810).
5. Dephospho-CoA => CoA. ATP + Dephospho-CoA <=> ADP + CoA (R00130, EC 2.7.1.24). Catalysed by dephospho-CoA kinase: coaE (PCC79_12160).

## Further reactions
  Pyruvate => (S)-2-Acetolactate. (S)-2-Acetolactate + CO2 <=> 2 Pyruvate (R00226, EC 2.2.1.6). Catalysed by acetolactate synthase I/III small subunit: ilvN (PCC79_07170).
  (S)-2-Acetolactate => (R)-2,3-Dihydroxy-3-methylbutanoate. (R)-2,3-Dihydroxy-3-methylbutanoate + NADP+ <=> (S)-2-Acetolactate + NADPH + H+ (R04439, EC 1.1.1.86). Catalysed by ketol-acid reductoisomerase: ilvC (PCC79_07175).
  (R)-2,3-Dihydroxy-3-methylbutanoate => 3-Methyl-2-oxobutanoic acid. (R)-2,3-Dihydroxy-3-methylbutanoate <=> 3-Methyl-2-oxobutanoic acid + H2O (R04441, EC 4.2.1.9). Catalysed by dihydroxy-acid dehydratase: ilvD (PCC79_00445).
  Pantetheine => Pantetheine 4'-phosphate. ATP + Pantetheine <=> ADP + Pantetheine 4'-phosphate (R02971, EC 2.7.1.33). Catalysed by type I pantothenate kinase: coaA.
  N-((R)-Pantothenoyl)-L-cysteine => (R)-4'-Phosphopantothenoyl-L-cysteine. ATP + N-((R)-Pantothenoyl)-L-cysteine <=> ADP + (R)-4'-Phosphopantothenoyl-L-cysteine (R04391, EC 2.7.1.33). Catalysed by type I pantothenate kinase: coaA.

## Modules complete in this genome
  Coenzyme A biosynthesis, pantothenate => CoA (M00120)
